Organism: Lotus japonicus
Source: PlantRegMap
Method: promoter scan with the factor's binding motif, no further support

Genes with the motif in their promoter (716):
Lj0g3v0002449 Lj0g3v0002959 Lj0g3v0002979 Lj0g3v0003739 Lj0g3v0003799 Lj0g3v0003899 Lj0g3v0003969 Lj0g3v0005489 Lj0g3v0005829 Lj0g3v0005839 Lj0g3v0007779 Lj0g3v0011039 Lj0g3v0011049 Lj0g3v0011149 Lj0g3v0011159 Lj0g3v0011179 Lj0g3v0011189 Lj0g3v0012459 Lj0g3v0012499 Lj0g3v0013129 Lj0g3v0013289 Lj0g3v0015169 Lj0g3v0015569 Lj0g3v0015609 Lj0g3v0015669
Lj0g3v0015679 Lj0g3v0016179 Lj0g3v0016439 Lj0g3v0017599 Lj0g3v0017609 Lj0g3v0018089 Lj0g3v0018969 Lj0g3v0018989 Lj0g3v0019009 Lj0g3v0019019 Lj0g3v0019419 Lj0g3v0019429 Lj0g3v0020769 Lj0g3v0021979 Lj0g3v0022239 Lj0g3v0022259 Lj0g3v0022319 Lj0g3v0022329 Lj0g3v0023179 Lj0g3v0023189 Lj0g3v0023219 Lj0g3v0023229 Lj0g3v0023679 Lj0g3v0023719 Lj0g3v0032189
Lj0g3v0032359 Lj0g3v0032909 Lj0g3v0033059 Lj0g3v0033649 Lj0g3v0034179 Lj0g3v0034669 Lj0g3v0035579 Lj0g3v0037489 Lj0g3v0037889 Lj0g3v0038419 Lj0g3v0039329 Lj0g3v0039699 Lj0g3v0040579 Lj0g3v0040669 Lj0g3v0042429 Lj0g3v0042439 Lj0g3v0042459 Lj0g3v0042469 Lj0g3v0042479 Lj0g3v0042509 Lj0g3v0043879 Lj0g3v0044629 Lj0g3v0045359 Lj0g3v0045979 Lj0g3v0047959
Lj0g3v0048289 Lj0g3v0050049 Lj0g3v0050059 Lj0g3v0050469 Lj0g3v0050489 Lj0g3v0050509 Lj0g3v0050519 Lj0g3v0055019 Lj0g3v0055029 Lj0g3v0055709 Lj0g3v0060589 Lj0g3v0060709 Lj0g3v0061549 Lj0g3v0067279 Lj0g3v0067379 Lj0g3v0067649 Lj0g3v0069569 Lj0g3v0070229 Lj0g3v0070249 Lj0g3v0070729 Lj0g3v0071299 Lj0g3v0071429 Lj0g3v0071659 Lj0g3v0072569 Lj0g3v0073019
Lj0g3v0074489 Lj0g3v0074989 Lj0g3v0075479 Lj0g3v0077129 Lj0g3v0077199 Lj0g3v0077309 Lj0g3v0077669 Lj0g3v0079279 Lj0g3v0082909 Lj0g3v0085589 Lj0g3v0089229 Lj0g3v0090089 Lj0g3v0090269 Lj0g3v0090279 Lj0g3v0091389 Lj0g3v0091409 Lj0g3v0092179 Lj0g3v0093879 Lj0g3v0094749 Lj0g3v0095519 Lj0g3v0096509 Lj0g3v0097669 Lj0g3v0099089 Lj0g3v0099099 Lj0g3v0099399
Lj0g3v0099489 Lj0g3v0099929 Lj0g3v0102299 Lj0g3v0103379 Lj0g3v0109009 Lj0g3v0109829 Lj0g3v0111249 Lj0g3v0112709 Lj0g3v0113289 Lj0g3v0114179 Lj0g3v0116489 Lj0g3v0116679 Lj0g3v0116689 Lj0g3v0117549 Lj0g3v0119099 Lj0g3v0120389 Lj0g3v0124079 Lj0g3v0124749 Lj0g3v0125099 Lj0g3v0125979 Lj0g3v0127139 Lj0g3v0127759 Lj0g3v0129589 Lj0g3v0132249 Lj0g3v0132639
Lj0g3v0136649 Lj0g3v0137429 Lj0g3v0137439 Lj0g3v0141829 Lj0g3v0142059 Lj0g3v0143019 Lj0g3v0143999 Lj0g3v0144129 Lj0g3v0144779 Lj0g3v0144899 Lj0g3v0145289 Lj0g3v0145299 Lj0g3v0145569 Lj0g3v0146809 Lj0g3v0147849 Lj0g3v0151379 Lj0g3v0152329 Lj0g3v0152609 Lj0g3v0152789 Lj0g3v0153399 Lj0g3v0153559 Lj0g3v0154779 Lj0g3v0156039 Lj0g3v0157609 Lj0g3v0161069
Lj0g3v0162079 Lj0g3v0162909 Lj0g3v0169389 Lj0g3v0169399 Lj0g3v0169459 Lj0g3v0169469 Lj0g3v0171859 Lj0g3v0175049 Lj0g3v0175509 Lj0g3v0177119 Lj0g3v0177189 Lj0g3v0177339 Lj0g3v0177979 Lj0g3v0178279 Lj0g3v0178379 Lj0g3v0178689 Lj0g3v0179109 Lj0g3v0184999 Lj0g3v0187989 Lj0g3v0187999 Lj0g3v0189759 Lj0g3v0189789 Lj0g3v0189799 Lj0g3v0189809 Lj0g3v0190129
Lj0g3v0193329 Lj0g3v0193339 Lj0g3v0194799 Lj0g3v0195669 Lj0g3v0197109 Lj0g3v0201899 Lj0g3v0201909 Lj0g3v0201919 Lj0g3v0205379 Lj0g3v0205549 Lj0g3v0206549 Lj0g3v0206939 Lj0g3v0208609 Lj0g3v0208689 Lj0g3v0210339 Lj0g3v0215719 Lj0g3v0215969 Lj0g3v0216449 Lj0g3v0216539 Lj0g3v0216599 Lj0g3v0217299 Lj0g3v0218519 Lj0g3v0219079 Lj0g3v0220139 Lj0g3v0220559
Lj0g3v0220869 Lj0g3v0221009 Lj0g3v0223489 Lj0g3v0223629 Lj0g3v0224409 Lj0g3v0224669 Lj0g3v0225469 Lj0g3v0226589 Lj0g3v0227099 Lj0g3v0228099 Lj0g3v0228409 Lj0g3v0229489 Lj0g3v0231449 Lj0g3v0234149 Lj0g3v0234419 Lj0g3v0235439 Lj0g3v0235989 Lj0g3v0236209 Lj0g3v0244279 Lj0g3v0245309 Lj0g3v0245549 Lj0g3v0249879 Lj0g3v0252389 Lj0g3v0252669 Lj0g3v0255119
Lj0g3v0257319 Lj0g3v0257339 Lj0g3v0260289 Lj0g3v0261549 Lj0g3v0262859 Lj0g3v0264349 Lj0g3v0265829 Lj0g3v0267039 Lj0g3v0273169 Lj0g3v0273929 Lj0g3v0273939 Lj0g3v0274329 Lj0g3v0274599 Lj0g3v0274969 Lj0g3v0275149 Lj0g3v0276209 Lj0g3v0276409 Lj0g3v0276999 Lj0g3v0277399 Lj0g3v0278259 Lj0g3v0279959 Lj0g3v0280689 Lj0g3v0286799 Lj0g3v0287619 Lj0g3v0287719
Lj0g3v0287939 Lj0g3v0287949 Lj0g3v0288119 Lj1g3v0037710 Lj1g3v0047810 Lj1g3v0052490 Lj1g3v0095340 Lj1g3v0162380 Lj1g3v0180970 Lj1g3v0264170 Lj1g3v0268820 Lj1g3v0318680 Lj1g3v0318700 Lj1g3v0415130 Lj1g3v0415820 Lj1g3v0416390 Lj1g3v0476730 Lj1g3v0604990 Lj1g3v0606210 Lj1g3v0606220 Lj1g3v0606250 Lj1g3v0640820 Lj1g3v0672360 Lj1g3v0672630 Lj1g3v0705220
Lj1g3v0705380 Lj1g3v0775710 Lj1g3v0786140 Lj1g3v0841320 Lj1g3v0841330 Lj1g3v0898750 Lj1g3v0898820 Lj1g3v0935410 Lj1g3v0948740 Lj1g3v0948760 Lj1g3v0948790 Lj1g3v1091270 Lj1g3v1183310 Lj1g3v1222330 Lj1g3v1304790 Lj1g3v1316860 Lj1g3v1380890 Lj1g3v1385160 Lj1g3v1385190 Lj1g3v1479440 Lj1g3v1596890 Lj1g3v1596910 Lj1g3v1664440 Lj1g3v1686770 Lj1g3v1720190
Lj1g3v1815530 Lj1g3v1857400 Lj1g3v2036730 Lj1g3v2143380 Lj1g3v2327870 Lj1g3v2372290 Lj1g3v2416580 Lj1g3v2536150 Lj1g3v2557410 Lj1g3v2611460 Lj1g3v2924200 Lj1g3v2938490 Lj1g3v2996650 Lj1g3v3022270 Lj1g3v3329570 Lj1g3v3368870 Lj1g3v3384600 Lj1g3v3441220 Lj1g3v3443830 Lj1g3v3557130 Lj1g3v3631710 Lj1g3v3768350.2 Lj1g3v3768350.3 Lj1g3v3902540 Lj1g3v3960380
Lj1g3v3975460 Lj1g3v4059160 Lj1g3v4314280 Lj1g3v4338980 Lj1g3v4445560 Lj1g3v4579000 Lj1g3v4646620 Lj1g3v4690430 Lj1g3v4691720 Lj1g3v4729270 Lj1g3v4752850 Lj1g3v4790860 Lj1g3v4790880 Lj1g3v4830440 Lj1g3v4850500 Lj1g3v5060450 Lj1g3v5060510 Lj2g3v0000240 Lj2g3v0025920 Lj2g3v0044810 Lj2g3v0044840 Lj2g3v0044960 Lj2g3v0075030 Lj2g3v0125100 Lj2g3v0125110
Lj2g3v0126310 Lj2g3v0167110 Lj2g3v0167140 Lj2g3v0167150 Lj2g3v0276630 Lj2g3v0276660 Lj2g3v0276750 Lj2g3v0300180 Lj2g3v0306510 Lj2g3v0358410 Lj2g3v0371740 Lj2g3v0483880 Lj2g3v0522180 Lj2g3v0561080 Lj2g3v0561200 Lj2g3v0561240 Lj2g3v0561250 Lj2g3v0592880 Lj2g3v0604350 Lj2g3v0604400 Lj2g3v0609660 Lj2g3v0621190 Lj2g3v0621630 Lj2g3v0632050 Lj2g3v0632220
Lj2g3v0632240 Lj2g3v0635210 Lj2g3v0635480 Lj2g3v0635530 Lj2g3v0635860 Lj2g3v0636920 Lj2g3v0776890 Lj2g3v0914290 Lj2g3v1024160 Lj2g3v1069090 Lj2g3v1069110 Lj2g3v1105270 Lj2g3v1242410 Lj2g3v1242420 Lj2g3v1337680 Lj2g3v1436630 Lj2g3v1510580 Lj2g3v1549960 Lj2g3v1550520 Lj2g3v1560850 Lj2g3v1644360 Lj2g3v1757270 Lj2g3v1984130 Lj2g3v1985330 Lj2g3v1988810
Lj2g3v1988930 Lj2g3v2000300 Lj2g3v2016220 Lj2g3v2088320 Lj2g3v2089610 Lj2g3v2136000 Lj2g3v2304800 Lj2g3v2365760 Lj2g3v2414960 Lj2g3v2558960 Lj2g3v2573340 Lj2g3v2659330 Lj2g3v2659340 Lj2g3v2736600 Lj2g3v2748780 Lj2g3v2771270 Lj2g3v3007400 Lj2g3v3090610 Lj2g3v3110960 Lj2g3v3110970 Lj2g3v3224090 Lj2g3v3302430 Lj2g3v3302440 Lj2g3v3337430 Lj2g3v3337440
Lj2g3v3337450 Lj2g3v3337470 Lj2g3v3337510 Lj2g3v3341850 Lj2g3v3341860 Lj3g3v0309020 Lj3g3v0424070 Lj3g3v0424080 Lj3g3v0428430 Lj3g3v0428790 Lj3g3v0429500 Lj3g3v0429620 Lj3g3v0488320 Lj3g3v0509660 Lj3g3v0549690 Lj3g3v0549700 Lj3g3v0618120 Lj3g3v0681670 Lj3g3v0681680 Lj3g3v0718580 Lj3g3v0754870 Lj3g3v0754880 Lj3g3v0755300 Lj3g3v0950860 Lj3g3v0952130
Lj3g3v0964290 Lj3g3v0966140 Lj3g3v0966270 Lj3g3v0966650 Lj3g3v1011120 Lj3g3v1036630 Lj3g3v1075160 Lj3g3v1075170 Lj3g3v1086220 Lj3g3v1282320 Lj3g3v1294550 Lj3g3v1378180 Lj3g3v1403840 Lj3g3v1407550 Lj3g3v1631820 Lj3g3v1684640 Lj3g3v1770710 Lj3g3v1772930 Lj3g3v1834220 Lj3g3v1855660 Lj3g3v1876240 Lj3g3v1931850 Lj3g3v1953310 Lj3g3v1953320 Lj3g3v1981230
Lj3g3v1981240 Lj3g3v1981260 Lj3g3v2054350 Lj3g3v2187030 Lj3g3v2247070 Lj3g3v2317910 Lj3g3v2388630 Lj3g3v2520050 Lj3g3v2575510 Lj3g3v2576290 Lj3g3v2576770 Lj3g3v2668580 Lj3g3v2767180 Lj3g3v2926290 Lj3g3v3033220 Lj3g3v3033230 Lj3g3v3087210 Lj3g3v3166200 Lj3g3v3363510 Lj3g3v3363530 Lj3g3v3386670 Lj3g3v3386680 Lj3g3v3476800 Lj3g3v3511380 Lj3g3v3527380
Lj3g3v3541720 Lj3g3v3553960 Lj3g3v3617720 Lj3g3v3627880 Lj3g3v3628910 Lj3g3v3725500 Lj3g3v3765480 Lj4g3v0000090 Lj4g3v0149320 Lj4g3v0153740 Lj4g3v0189780 Lj4g3v0244160 Lj4g3v0280830 Lj4g3v0280840 Lj4g3v0280880 Lj4g3v0280890 Lj4g3v0286110 Lj4g3v0336290 Lj4g3v0424270 Lj4g3v0449970 Lj4g3v0587820 Lj4g3v0620230 Lj4g3v0620240 Lj4g3v0771140 Lj4g3v0867510
Lj4g3v0877640 Lj4g3v0949960 Lj4g3v1083850 Lj4g3v1089250 Lj4g3v1090660 Lj4g3v1107640 Lj4g3v1107660 Lj4g3v1107670 Lj4g3v1107780 Lj4g3v1130570 Lj4g3v1153080 Lj4g3v1248000 Lj4g3v1313790 Lj4g3v1313820 Lj4g3v1314940 Lj4g3v1314950 Lj4g3v1314960 Lj4g3v1314990 Lj4g3v1316050 Lj4g3v1316060 Lj4g3v1316090 Lj4g3v1316200 Lj4g3v1316260 Lj4g3v1329070 Lj4g3v1329190
Lj4g3v1330440 Lj4g3v1399850 Lj4g3v1514850 Lj4g3v1561740 Lj4g3v1599260 Lj4g3v1599270 Lj4g3v1628940 Lj4g3v1635380 Lj4g3v1635390 Lj4g3v1635450 Lj4g3v1635460 Lj4g3v1880970 Lj4g3v1880980 Lj4g3v1881200 Lj4g3v1881940 Lj4g3v1893190 Lj4g3v1896040 Lj4g3v1972090 Lj4g3v2000880 Lj4g3v2020410 Lj4g3v2120620 Lj4g3v2139440 Lj4g3v2151410 Lj4g3v2193560 Lj4g3v2215150
Lj4g3v2249090 Lj4g3v2265220 Lj4g3v2265230 Lj4g3v2350030 Lj4g3v2377340 Lj4g3v2436040 Lj4g3v2573940 Lj4g3v2573960 Lj4g3v2581410 Lj4g3v2871870 Lj4g3v2949800 Lj4g3v2951230 Lj4g3v3001240 Lj4g3v3017400 Lj4g3v3092800 Lj4g3v3092810 Lj4g3v3113050 Lj4g3v3113430 Lj4g3v3113440 Lj5g3v0108360 Lj5g3v0108670 Lj5g3v0108780 Lj5g3v0123230 Lj5g3v0198050 Lj5g3v0254500
Lj5g3v0265860 Lj5g3v0279370 Lj5g3v0296080 Lj5g3v0296090 Lj5g3v0433510 Lj5g3v0510960 Lj5g3v0510980 Lj5g3v0526540 Lj5g3v0615240 Lj5g3v0616340 Lj5g3v0642620 Lj5g3v0642840 Lj5g3v0670160 Lj5g3v0712290 Lj5g3v0757260 Lj5g3v0769550 Lj5g3v0780780 Lj5g3v0802970 Lj5g3v0841280 Lj5g3v0868230 Lj5g3v0868300 Lj5g3v0875390 Lj5g3v0876150 Lj5g3v0921070 Lj5g3v0941990
Lj5g3v0963060 Lj5g3v0963160 Lj5g3v0963230 Lj5g3v0963240 Lj5g3v0975520 Lj5g3v0975610 Lj5g3v0976200 Lj5g3v0977410 Lj5g3v1004390 Lj5g3v1004480 Lj5g3v1131820 Lj5g3v1131840 Lj5g3v1131850 Lj5g3v1168750 Lj5g3v1207740 Lj5g3v1275060 Lj5g3v1275070 Lj5g3v1303350 Lj5g3v1341920 Lj5g3v1341940 Lj5g3v1497910 Lj5g3v1497940 Lj5g3v1598510 Lj5g3v1631040 Lj5g3v1697480
Lj5g3v1889400 Lj5g3v2045850 Lj5g3v2099630 Lj5g3v2099660 Lj5g3v2099720 Lj5g3v2179920 Lj5g3v2182140 Lj5g3v2182530 Lj5g3v2182560 Lj5g3v2182570 Lj5g3v2183810 Lj5g3v2262840 Lj6g3v0508410 Lj6g3v0575040 Lj6g3v0607130 Lj6g3v0777250 Lj6g3v0778560 Lj6g3v0920110 Lj6g3v0920640 Lj6g3v0927460 Lj6g3v0930200 Lj6g3v1052280 Lj6g3v1055560 Lj6g3v1065810 Lj6g3v1077390
Lj6g3v1318550 Lj6g3v1418050 Lj6g3v1643270 Lj6g3v1709510 Lj6g3v1887870 Lj6g3v1915640 Lj6g3v1915650 Lj6g3v1966790 Lj6g3v1968120 Lj6g3v2017370 Lj6g3v2017380 Lj6g3v2018680 Lj6g3v2018690 Lj6g3v2182060 Lj6g3v2193640 Ljmitog3v0000240

Regulon: Lj6g3v0528550 targets
